# Chlorocyclohexane and chlorobenzene degradation - Asticcacaulis excentricus
KEGG pathway aex00361
Organism: Asticcacaulis excentricus (Prokaryotes > Bacteria > Alphaproteobacteria > Asticcacaulis)
Projected from a reference pathway through KEGG orthologs, so not all of it need apply to this organism.
Class: Metabolism > Xenobiotics biodegradation and metabolism

Reactions:
* Chloranil => Tetrachlorohydroquinone. Tetrachlorohydroquinone + NAD+ <=> Chloranil + NADH + H+ (R11585, EC 1.1.1.404). Catalysed by tetrachlorobenzoquinone reductase: Astex_2477.
* 2,5-Dichloro-carboxymethylenebut-2-en-4-olide => 2,5-Dichloro-4-oxohex-2-enedioate. 2,5-Dichloro-carboxymethylenebut-2-en-4-olide + H2O <=> 2,5-Dichloro-4-oxohex-2-enedioate (R06835, EC 3.1.1.45). Catalysed by carboxymethylenebutenolidase: Astex_0055.
* cis-2-Chloro-4-carboxymethylenebut-2-en-1,4-olide => 2-Chloromaleylacetate. cis-2-Chloro-4-carboxymethylenebut-2-en-1,4-olide + H2O <=> 2-Chloromaleylacetate (R05511, EC 3.1.1.45). Catalysed by carboxymethylenebutenolidase: Astex_0055.
* trans-4-Carboxymethylenebut-2-en-4-olide => 2-Maleylacetate. trans-4-Carboxymethylenebut-2-en-4-olide + H2O <=> 2-Maleylacetate (R06838, EC 3.1.1.45). Catalysed by carboxymethylenebutenolidase: Astex_0055.
* cis-4-Carboxymethylenebut-2-en-4-olide => 2-Maleylacetate. cis-4-Carboxymethylenebut-2-en-4-olide + H2O <=> 2-Maleylacetate (R03893, EC 3.1.1.45). Catalysed by carboxymethylenebutenolidase: Astex_0055.
* Protoanemonin => cis-Acetylacrylate. Protoanemonin + H2O <=> cis-Acetylacrylate (R05510, EC 3.1.1.45). Catalysed by carboxymethylenebutenolidase: Astex_0055.
* 2,3,5-Trichlorodienelactone => 2,3,5-Trichloromaleylacetate. 2,3,5-Trichlorodienelactone + H2O <=> 2,3,5-Trichloromaleylacetate (R09136, EC 3.1.1.45). Catalysed by carboxymethylenebutenolidase: Astex_0055.
